Nitrate reduction (assimilation) in Halalkalibacter krulwichiae

Class: Nitrogen metabolism. Proteins placed by automatic annotation (unreviewed entries).

Other members. Genes: nasD_2 (BkAM31D_01150, A0A1X9M8R0)
